Autophagy - other - Gavialis gangeticus (Gharial)
KEGG pathway ggn04136
Organism: Gavialis gangeticus (Gharial) (Eukaryotes > Animals > Reptiles > Crocodylia)
The steps and any description are KEGG's general ones. This genome's genes are matched to them by orthology.
Class: Cellular Processes > Transport and catabolism

[Interactions and regulation (reference wiring, genes placed by orthology)]
RPTOR binds MTOR.
MTOR binds MLST8.
The complex of RPTOR + MTOR + MLST8 inhibits the complex of ULK2 + ATG13 by phosphorylation.
The complex of RPTOR + MTOR + MLST8 activates IGBP1.
IGBP1 activates PPP2CA.
PPP2CA inhibits the complex of ULK2 + ATG13 by dephosphorylation.
ULK2 activates ATG13.
PIK3C3 activates 1-Phosphatidyl-D-myo-inositol by phosphorylation.
ATG10 activates ATG12.
ATG5 binds ATG12.
ATG16L1 binds the complex of ATG12 + ATG5.
The complex of ATG16L1 + ATG12 + ATG5 indirectly activates GABARAPL2/GABARAPL1.
The complex of ATG16L1 + ATG12 + ATG5 activates ATG3.
ATG3 activates GABARAPL2/GABARAPL1.
ATG4C/ATG4B/ATG4A activates GABARAPL2/GABARAPL1.
ATG4C/ATG4B/ATG4A inhibits the complex of GABARAPL2/GABARAPL1 + Phosphatidylethanolamine.
ATG7 activates ATG12 and GABARAPL2/GABARAPL1.

[Genes]
RPTOR (109296289): regulatory-associated protein of mTOR [K07204]
MTOR (109293674): serine/threonine-protein kinase mTOR isoform X1 [K07203; EC 2.7.11.1]
MLST8 (109294410): target of rapamycin complex subunit LST8 isoform X1 [K08266]
ULK2 (109293322): serine/threonine-protein kinase ULK2 [K08269; EC 2.7.11.1]
ATG13 (109298904): autophagy-related protein 13 isoform X1 [K08331]
IGBP1 (109300472): immunoglobulin-binding protein 1 isoform X1 [K17606]
PPP2CA (109289960): serine/threonine-protein phosphatase 2A catalytic subunit alpha isoform [K04382; EC 3.1.3.16]
ATG9A (109301482): autophagy-related protein 9A isoform X1 [K17907]
ATG2B (109299307): autophagy-related protein 2 homolog [K17906]
WIPI2 (109294319): WD repeat domain phosphoinositide-interacting protein 2 [K17908]
WIPI1 (109296823): WD repeat domain phosphoinositide-interacting protein 1 isoform X1 [K17908]
BECN1 (109289543): beclin-1 [K08334]
PIK3C3 (109297987): phosphatidylinositol 3-kinase catalytic subunit type 3 isoform X1 [K00914; EC 2.7.1.137]
PIK3R4 (109291741): phosphoinositide 3-kinase regulatory subunit 4 [K08333; EC 2.7.11.1]
ATG12 (109297305): ubiquitin-like protein ATG12 [K08336]
ATG5 (109299638): autophagy protein 5 [K08339]
ATG16L1 (109288261): autophagy-related protein 16-1 isoform X1 [K17890]
ATG7 (109289156): ubiquitin-like modifier-activating enzyme ATG7 isoform X1 [K08337]
ATG10 (109297271): ubiquitin-like-conjugating enzyme ATG10 [K17888]
ATG3 (109304586): ubiquitin-like-conjugating enzyme ATG3 isoform X1 [K08343]
GABARAPL2 (109289328): gamma-aminobutyric acid receptor-associated protein-like 2 [K08341]
GABARAPL1 (109304580): gamma-aminobutyric acid receptor-associated protein-like 1 [K08341]
ATG4C (109286576): cysteine protease ATG4C [K08342; EC 3.4.22.-]
ATG4B (109294798): cysteine protease ATG4B isoform X1 [K08342; EC 3.4.22.-]
ATG4A (109300747): cysteine protease ATG4A isoform X1 [K08342; EC 3.4.22.-]
